# Protein homeostasis > ubiquitin-proteasome system > 26S proteasome > 20S core particle > beta-type components > component beta type-3

Organism: Gossypium hirsutum
Source: MapMan bin assignment (PLAZA 5.0)

Genes assigned to this bin (6):
- Gohir.A02G072200
- Gohir.A05G269100
- Gohir.A06G046300
- Gohir.D02G079400
- Gohir.D05G271000
- Gohir.D06G046700

Identifier: 19.2.5.1.2.3
Parent bin: Protein homeostasis > ubiquitin-proteasome system > 26S proteasome > 20S core particle > beta-type components
